One subsystem of AGORA2 Klebsiella variicola KV321 ZB100000, a genome-scale metabolic model of Klebsiella variicola KV321 ZB100000, version 2.01: 9 reactions and 8 genes.
Reactions are grouped by the subsystem they have in other AGORA2 strains.

reaction | equation | compartment | EC | gene rule | PMID
Ferrochelatase, Cytosol | Fe2+ + Protoporphyrin → 2 H+ + Protoheme | cytoplasm | - | A4A81_RS18265 | -
Heme O synthase | Farnesyl diphosphate + H2O + Protoheme → Heme O + Diphosphate | cytoplasm | 2.5.1.- | A4A81_RS18600 | -
glutamate-1-semialdehyde aminotransferase | L-Glutamate 1-semialdehyde ⇌ 5-Amino-4-oxopentanoate | cytoplasm | 5.4.3.8 | A4A81_RS23370 | -
Porphobilinogen Synthase | 2 5-Amino-4-oxopentanoate → 2 H2O + H+ + Porphobilinogen | cytoplasm | 4.2.1.24 | A4A81_RS18970 | -
Hydroxymethylbilane Synthase | H2O + 4 Porphobilinogen → Hydroxymethylbilane + 4 Ammonium | cytoplasm | 2.5.1.61, 4.3.1.8 | A4A81_RS25445 | -
Uroporphyrinogen-Iii Synthase | Hydroxymethylbilane → H2O + Uroporphyrinogen III | cytoplasm | 4.2.1.75 | A4A81_RS25450 | -
Uroporphyrinogen Decarboxylase (Uroporphyrinogen Iii) | 4 H+ + Uroporphyrinogen III → 4 CO2 + Coproporphyrinogen III | cytoplasm | 4.1.1.37 | A4A81_RS14095 | -
Coproporphyrinogen Oxidase (O2 Required) | Coproporphyrinogen III + 2 H+ + O2 → 2 CO2 + 2 H2O + Protoporphyrinogen IX | cytoplasm | 1.3.3.3 | A4A81_RS15090 | -
uroporphyrinogen decarboxylase (uroporphyrinogen I) | UroporphyrinogenI + 4 H+ → 4 CO2 + Coproporphyrinogen I | cytoplasm | 4.1.1.37 | A4A81_RS14095 | -

Subsystem: Heme synthesis